Organism: Chloropsis hardwickii. Proteins placed by automatic annotation (unreviewed entries).

Sub-pathway: sulfite from sulfate
Step 2 of 3: adenylyl-sulfate kinase (EC 2.7.1.25). Genes: Papss2_1 (CHLHAR_R01408, A0A850VEE4)
  adenosine 5'-phosphosulfate + ATP = 3'-phosphoadenylyl sulfate + ADP + H(+) [RHEA:24152]

Pathway: hydrogen sulfide biosynthesis (sulfur metabolism) in Chloropsis hardwickii.
